MapMan bin: Solute transport > carrier-mediated transport > APC superfamily > cation:chloride co-transporter (CCC)
Species: Zea mays
Database: MapMan bin assignment (MapMan store resource 537)
Identifier: 24.2.3.9
Parent bin: Solute transport > carrier-mediated transport > APC superfamily

Genes assigned to this bin (3):
- LOC103635572 (cation-chloride cotransporter 1)
- LOC103655803 (cation-chloride cotransporter 1)
- LOC103631489 (cation-chloride cotransporter 1)
